One subsystem of ecModel_batch_curated (Yeast-Species-GEMs, ec_Zygosaccharomyces_rouxii_GEM), a genome-scale metabolic model of Zygosaccharomyces rouxii: 216 reactions and 89 genes (part 1 of 2).

1. cysteine synthase, EC 2.5.1.47, 2.5.1.49
   hydrogen sulfide + O-acetyl-L-serine -> acetate + H+ + L-cysteine  (cytoplasm)
   Genes: C5E1M5_ZYGRC

2. acetyl-CoA synthetase (arm)
   acetate + ATP + CoA -> pmet_r_0112  (cytoplasm)
   Genes: C5DSJ7_ZYGRC or C5DYN3_ZYGRC

3. acetyl-CoA synthetase (No1)
   pmet_r_0112 + 4.1708e-06 prot_C5DSJ7 -> acetyl-CoA + AMP + diphosphate  (cytoplasm)
   Genes: C5DSJ7_ZYGRC

4. acetyl-CoA C-acetyltransferase, EC 2.3.1.9
   2 acetyl-CoA -> acetoacetyl-CoA + CoA  (cytoplasm)
   Genes: C5DPE5_ZYGRC

5. acetyl-CoA C-acetyltransferase (reversible), EC 2.3.1.9
   acetoacetyl-CoA + CoA -> 2 acetyl-CoA  (cytoplasm)
   Genes: C5DPE5_ZYGRC

6. malate synthase, EC 2.3.3.9
   acetyl-CoA + glyoxylate + H2O -> (S)-malate + CoA + H+  (cytoplasm)
   Genes: C5DSE8_ZYGRC

7. fumarase, cytoplasmic (reversible), EC 4.2.1.2
   (S)-malate -> fumarate + H2O  (cytoplasm)
   Genes: C5DTE8_ZYGRC

8. fumarase, cytoplasmic, EC 4.2.1.2
   fumarate + H2O -> (S)-malate  (cytoplasm)
   Genes: C5DTE8_ZYGRC

9. malate dehydrogenase, cytoplasmic (No1)
   (S)-malate + NAD + 1.5432e-05 prot_C5DSS7 -> H+ + NADH + oxaloacetate  (cytoplasm)
   Genes: C5DSS7_ZYGRC

10. phosphoenolpyruvate carboxykinase, EC 4.1.1.49
   ATP + oxaloacetate -> ADP + CO2 + phosphoenolpyruvate  (cytoplasm)
   Genes: C5DSF5_ZYGRC

11. enolase (reversible), EC 4.2.1.11
   H2O + phosphoenolpyruvate -> 2-phospho-D-glyceric acid  (cytoplasm)
   Genes: C5DTW4_ZYGRC

12. enolase, EC 4.2.1.11
   2-phospho-D-glyceric acid -> H2O + phosphoenolpyruvate  (cytoplasm)
   Genes: C5DTW4_ZYGRC

13. pyruvate kinase (No1)
   ADP + H+ + phosphoenolpyruvate + 1.1973e-06 prot_C5DV84 -> ATP + pyruvate  (cytoplasm)
   Genes: C5DV84_ZYGRC

14. pyruvate carboxylase (No1)
   ATP + bicarbonate + pyruvate + 4.6296e-06 prot_C5DT23 -> ADP + H+ + oxaloacetate + phosphate  (cytoplasm)
   Genes: ZYRO0C04818g [C5DT23_ZYGRC]

15. aspartate transaminase (reversible) (arm)
   L-glutamate + oxaloacetate -> pmet_r_0216_REV  (cytoplasm)
   Genes: C5DRL3_ZYGRC or C5DZC7_ZYGRC

16. aspartate transaminase (reversible) (No1)
   4.8393e-07 prot_C5DRL3 + pmet_r_0216_REV -> 2-oxoglutarate + L-aspartate  (cytoplasm)
   Genes: C5DRL3_ZYGRC

17. aspartate transaminase (arm)
   2-oxoglutarate + L-aspartate -> pmet_r_0216  (cytoplasm)
   Genes: C5DRL3_ZYGRC or C5DZC7_ZYGRC

18. aspartate transaminase (No1)
   pmet_r_0216 + 8.6266e-07 prot_C5DRL3 -> L-glutamate + oxaloacetate  (cytoplasm)
   Genes: C5DRL3_ZYGRC

19. phosphoserine transaminase (No1)
   3-phospho-hydroxypyruvate + L-glutamate + 1.225e-05 prot_C5DWG5 -> 2-oxoglutarate + 3-phospho-serine  (cytoplasm)
   Genes: C5DWG5_ZYGRC

20. L-erythro-4-hydroxyglutamate:2-oxoglutarate aminotransferase (No1)
   2-oxoglutarate + erythro-4-hydroxy-L-glutamic acid + 8.6266e-07 prot_C5DRL3 -> 4-hydroxy-2-oxoglutarate + L-glutamate  (cytoplasm)
   Genes: C5DRL3_ZYGRC

21. phosphoserine phosphatase (L-serine), EC 3.1.3.3
   3-phospho-serine + H2O -> L-serine + phosphate  (cytoplasm)
   Genes: C5DX25_ZYGRC

22. L-serine deaminase, EC 4.3.1.17, 4.3.1.19
   L-serine -> ammonium + pyruvate  (cytoplasm)
   Genes: C5DZ64_ZYGRC or ZYRO0F15774g [C5DYU2_ZYGRC]

23. glycine hydroxymethyltransferase (arm)
   L-serine + THF -> pmet_r_0502  (cytoplasm)
   Genes: C5DRK3_ZYGRC or C5DX90_ZYGRC

24. glycine hydroxymethyltransferase (No1)
   pmet_r_0502 + 1.8519e-05 prot_C5DRK3 -> 5,10-methylenetetrahydrofolate + H2O + L-glycine  (cytoplasm)
   Genes: C5DRK3_ZYGRC

25. 5,10-methylenetetrahydrofolate reductase (NADPH) (arm)
   5,10-methylenetetrahydrofolate + 2 H+ + NADPH -> pmet_r_0080  (cytoplasm)
   Genes: C5E412_ZYGRC or C5DPF1_ZYGRC

26. 5,10-methylenetetrahydrofolate reductase (NADPH) (No1)
   pmet_r_0080 + 1.7361e-06 prot_C5E412 -> 5-methyltetrahydrofolate + NADP(+)  (cytoplasm)
   Genes: C5E412_ZYGRC

27. glucose 6-phosphate dehydrogenase (No1)
   D-glucose 6-phosphate + NADP(+) + 4.8648e-07 prot_C5DYT8 -> 6-O-phosphono-D-glucono-1,5-lactone + H+ + NADPH  (cytoplasm)
   Genes: C5DYT8_ZYGRC

28. 6-phosphogluconolactonase, EC 3.1.1.31
   6-O-phosphono-D-glucono-1,5-lactone + H2O -> 6-phospho-D-gluconate + H+  (cytoplasm)
   Genes: ZYRO0C11484g [C5DTU9_ZYGRC]

29. phosphogluconate dehydrogenase (No1)
   6-phospho-D-gluconate + NADP(+) + 3.8052e-06 prot_C5DVM4 -> CO2 + D-ribulose 5-phosphate + NADPH  (cytoplasm)
   Genes: ZYRO0D07876g [C5DVM4_ZYGRC]

30. ribose-5-phosphate isomerase, EC 5.3.1.6
   D-ribulose 5-phosphate -> ribose-5-phosphate  (cytoplasm)
   Genes: C5E421_ZYGRC

31. phosphoribosylpyrophosphate synthetase, EC 2.7.6.1
   ATP + ribose-5-phosphate -> AMP + H+ + PRPP  (cytoplasm)
   Genes: (C5DS15_ZYGRC and ZYRO0B03322g [C5DQV6_ZYGRC]) or (C5DS15_ZYGRC and C5DQQ9_ZYGRC) or (ZYRO0B03322g [C5DQV6_ZYGRC] and C5DR16_ZYGRC)

32. transketolase 1, EC 2.2.1.1
   D-xylulose 5-phosphate + ribose-5-phosphate -> glyceraldehyde 3-phosphate + sedoheptulose 7-phosphate  (cytoplasm)
   Genes: ZYRO0C16632g [C5DUG8_ZYGRC]

33. transketolase 1 (reversible), EC 2.2.1.1
   glyceraldehyde 3-phosphate + sedoheptulose 7-phosphate -> D-xylulose 5-phosphate + ribose-5-phosphate  (cytoplasm)
   Genes: ZYRO0C16632g [C5DUG8_ZYGRC]

34. transketolase 2, EC 2.2.1.1
   D-erythrose 4-phosphate + D-xylulose 5-phosphate -> D-fructose 6-phosphate + glyceraldehyde 3-phosphate  (cytoplasm)
   Genes: ZYRO0C16632g [C5DUG8_ZYGRC]

35. transketolase 2 (reversible), EC 2.2.1.1
   D-fructose 6-phosphate + glyceraldehyde 3-phosphate -> D-erythrose 4-phosphate + D-xylulose 5-phosphate  (cytoplasm)
   Genes: ZYRO0C16632g [C5DUG8_ZYGRC]

36. sedoheptulose 1,7-bisphosphate D-glyceraldehyde-3-phosphate-lyase (reversible) (No1)
   D-erythrose 4-phosphate + dihydroxyacetone phosphate + 0.13889 prot_C5E4J1 -> sedoheptulose 1,7-bisphosphate  (cytoplasm)
   Genes: C5E4J1_ZYGRC

37. sedoheptulose bisphosphatase, EC 3.1.3.37
   sedoheptulose 1,7-bisphosphate -> phosphate + sedoheptulose 7-phosphate  (cytoplasm)
   Genes: C5DV40_ZYGRC

38. phosphofructokinase (s7p) (arm)
   ATP + sedoheptulose 7-phosphate -> pmet_r_0887  (cytoplasm)
   Genes: C5DRF9_ZYGRC or C5DVS9_ZYGRC

39. phosphofructokinase (s7p) (No1)
   7.7809e-07 prot_C5DRF9 + pmet_r_0887 -> ADP + H+ + sedoheptulose 1,7-bisphosphate  (cytoplasm)
   Genes: C5DRF9_ZYGRC

40. sedoheptulose 1,7-bisphosphate D-glyceraldehyde-3-phosphate-lyase (No1)
   sedoheptulose 1,7-bisphosphate + 0.092593 prot_C5E4J1 -> D-erythrose 4-phosphate + dihydroxyacetone phosphate  (cytoplasm)
   Genes: C5E4J1_ZYGRC

41. transaldolase (reversible) (No1)
   D-erythrose 4-phosphate + D-fructose 6-phosphate + 1.213e-05 prot_C5DNZ5 -> glyceraldehyde 3-phosphate + sedoheptulose 7-phosphate  (cytoplasm)
   Genes: ZYRO0A12914g [C5DNZ5_ZYGRC]

42. glyceraldehyde-3-phosphate dehydrogenase (No1)
   glyceraldehyde 3-phosphate + NAD + phosphate + 9.5785e-06 prot_C5E0E4 -> 1,3-bisphospho-D-glycerate + H+ + NADH  (cytoplasm)
   Genes: C5E0E4_ZYGRC

43. diphosphoglyceromutase (No1)
   1,3-bisphospho-D-glycerate + 5.2411e-07 prot_C5DTS1 -> 2,3-bisphospho-D-glyceric acid + H+  (cytoplasm)
   Genes: C5DTS1_ZYGRC

44. diphosphoglyceromutase (reversible) (No1)
   2,3-bisphospho-D-glyceric acid + H+ + 5.2411e-07 prot_C5DTS1 -> 1,3-bisphospho-D-glycerate  (cytoplasm)
   Genes: C5DTS1_ZYGRC

45. phosphoglycerate kinase (No1)
   1,3-bisphospho-D-glycerate + ADP + 2.8842e-07 prot_C5E496 -> 3-phosphonato-D-glycerate(3-) + ATP  (cytoplasm)
   Genes: C5E496_ZYGRC

46. phosphoglycerate dehydrogenase (No1)
   3-phosphonato-D-glycerate(3-) + NAD + 2.3304e-08 prot_C5DTI9 -> 3-phospho-hydroxypyruvate + H+ + NADH  (cytoplasm)
   Genes: C5DTI9_ZYGRC

47. phosphoglycerate mutase (arm)
   3-phosphonato-D-glycerate(3-) -> pmet_r_0893  (cytoplasm)
   Genes: ZYRO0A05896g [C5DPT2_ZYGRC] or C5DTS1_ZYGRC

48. phosphoglycerate mutase (No1)
   pmet_r_0893 + 5.2411e-07 prot_C5DPT2 -> 2-phospho-D-glyceric acid  (cytoplasm)
   Genes: ZYRO0A05896g [C5DPT2_ZYGRC]

49. phosphoglycerate mutase (reversible) (arm)
   2-phospho-D-glyceric acid -> pmet_r_0893_REV  (cytoplasm)
   Genes: ZYRO0A05896g [C5DPT2_ZYGRC] or C5DTS1_ZYGRC

50. phosphoglycerate mutase (reversible) (No1)
   5.2411e-07 prot_C5DPT2 + pmet_r_0893_REV -> 3-phosphonato-D-glycerate(3-)  (cytoplasm)
   Genes: ZYRO0A05896g [C5DPT2_ZYGRC]

51. phosphoglycerate kinase (reversible) (No1)
   3-phosphonato-D-glycerate(3-) + ATP + 7.8468e-07 prot_C5E496 -> 1,3-bisphospho-D-glycerate + ADP  (cytoplasm)
   Genes: C5E496_ZYGRC

52. glyceraldehyde-3-phosphate dehydrogenase (reversible) (No1)
   1,3-bisphospho-D-glycerate + H+ + NADH + 3.7742e-06 prot_C5E0E4 -> glyceraldehyde 3-phosphate + NAD + phosphate  (cytoplasm)
   Genes: C5E0E4_ZYGRC

53. transaldolase (No1)
   glyceraldehyde 3-phosphate + sedoheptulose 7-phosphate + 1.213e-05 prot_C5DNZ5 -> D-erythrose 4-phosphate + D-fructose 6-phosphate  (cytoplasm)
   Genes: ZYRO0A12914g [C5DNZ5_ZYGRC]

54. phosphofructokinase (arm)
   ATP + D-fructose 6-phosphate -> pmet_r_0886  (cytoplasm)
   Genes: C5DRF9_ZYGRC or C5DVS9_ZYGRC

55. phosphofructokinase (No1)
   pmet_r_0886 + 7.7809e-07 prot_C5DRF9 -> ADP + D-fructose 1,6-bisphosphate + H+  (cytoplasm)
   Genes: C5DRF9_ZYGRC

56. fructose-bisphosphatase, EC 3.1.3.11
   D-fructose 1,6-bisphosphate + H2O -> D-fructose 6-phosphate + phosphate  (cytoplasm)
   Genes: C5DRC2_ZYGRC

57. glucose-6-phosphate isomerase (reversible) (No1)
   D-fructose 6-phosphate + 4.2735e-07 prot_C5DP01 -> D-glucose 6-phosphate  (cytoplasm)
   Genes: C5DP01_ZYGRC

58. glucose-6-phosphate isomerase (No1)
   D-glucose 6-phosphate + 2.7778e-07 prot_C5DP01 -> D-fructose 6-phosphate  (cytoplasm)
   Genes: C5DP01_ZYGRC

59. fructose-bisphosphate aldolase (No1)
   D-fructose 1,6-bisphosphate + 4.3066e-06 prot_C5E4J1 -> dihydroxyacetone phosphate + glyceraldehyde 3-phosphate  (cytoplasm)
   Genes: C5E4J1_ZYGRC

60. triose-phosphate isomerase (No1)
   dihydroxyacetone phosphate + 5.5556e-07 prot_C5E0G0 -> glyceraldehyde 3-phosphate  (cytoplasm)
   Genes: C5E0G0_ZYGRC

61. fructose-bisphosphate aldolase (reversible) (No1)
   dihydroxyacetone phosphate + glyceraldehyde 3-phosphate + 0.13889 prot_C5E4J1 -> D-fructose 1,6-bisphosphate  (cytoplasm)
   Genes: C5E4J1_ZYGRC

62. triose-phosphate isomerase (reversible) (No1)
   glyceraldehyde 3-phosphate + 1.6633e-08 prot_C5E0G0 -> dihydroxyacetone phosphate  (cytoplasm)
   Genes: C5E0G0_ZYGRC

63. D-fructose 1-phosphate D-glyceraldehyde-3-phosphate-lyase (reversible) (No1)
   D-glyceraldehyde + dihydroxyacetone phosphate + 0.13889 prot_C5E4J1 -> D-fructose 1-phosphate  (cytoplasm)
   Genes: C5E4J1_ZYGRC

64. D-fructose 1-phosphate D-glyceraldehyde-3-phosphate-lyase (No1)
   D-fructose 1-phosphate + 4.5687e-05 prot_C5E4J1 -> D-glyceraldehyde + dihydroxyacetone phosphate  (cytoplasm)
   Genes: C5E4J1_ZYGRC

65. phosphofructokinase (No2)
   pmet_r_0886 + 7.7809e-07 prot_C5DVS9 -> ADP + D-fructose 1,6-bisphosphate + H+  (cytoplasm)
   Genes: C5DVS9_ZYGRC

66. phosphoglycerate mutase (reversible) (No2)
   5.2411e-07 prot_C5DTS1 + pmet_r_0893_REV -> 3-phosphonato-D-glycerate(3-)  (cytoplasm)
   Genes: C5DTS1_ZYGRC

67. phosphoglycerate mutase (No2)
   5.2411e-07 prot_C5DTS1 + pmet_r_0893 -> 2-phospho-D-glyceric acid  (cytoplasm)
   Genes: C5DTS1_ZYGRC

68. phosphofructokinase (s7p) (No2)
   7.7809e-07 prot_C5DVS9 + pmet_r_0887 -> ADP + H+ + sedoheptulose 1,7-bisphosphate  (cytoplasm)
   Genes: C5DVS9_ZYGRC

69. ribulose 5-phosphate 3-epimerase (reversible) (No1)
   D-xylulose 5-phosphate + 2.1368e-07 prot_C5DV34 -> D-ribulose 5-phosphate  (cytoplasm)
   Genes: C5DV34_ZYGRC

70. ribulose 5-phosphate 3-epimerase (No1)
   D-ribulose 5-phosphate + 2.1368e-07 prot_C5DV34 -> D-xylulose 5-phosphate  (cytoplasm)
   Genes: C5DV34_ZYGRC

71. ribose-5-phosphate isomerase (reversible), EC 5.3.1.6
   ribose-5-phosphate -> D-ribulose 5-phosphate  (cytoplasm)
   Genes: C5E421_ZYGRC

72. isocitrate dehydrogenase (NADP) (arm)
   isocitrate + NADP(+) -> pmet_r_0659  (cytoplasm)
   Genes: ZYRO0E05016g [C5E4D4_ZYGRC] or C5DRZ2_ZYGRC

73. isocitrate dehydrogenase (NADP) (No1)
   pmet_r_0659 + 4.7646e-06 prot_C5E4D4 -> 2-oxoglutarate + CO2 + NADPH  (cytoplasm)
   Genes: ZYRO0E05016g [C5E4D4_ZYGRC]

74. isocitrate dehydrogenase (NADP) (No2)
   pmet_r_0659 + 4.7646e-06 prot_C5DRZ2 -> 2-oxoglutarate + CO2 + NADPH  (cytoplasm)
   Genes: C5DRZ2_ZYGRC

75. 5,10-methylenetetrahydrofolate reductase (NADPH) (No2)
   pmet_r_0080 + 1.7361e-06 prot_C5DPF1 -> 5-methyltetrahydrofolate + NADP(+)  (cytoplasm)
   Genes: C5DPF1_ZYGRC

76. glycine hydroxymethyltransferase (reversible) (arm)
   5,10-methylenetetrahydrofolate + H2O + L-glycine -> pmet_r_0502_REV  (cytoplasm)
   Genes: C5DRK3_ZYGRC or C5DX90_ZYGRC

77. glycine hydroxymethyltransferase (reversible) (No1)
   1.7581e-05 prot_C5DRK3 + pmet_r_0502_REV -> L-serine + THF  (cytoplasm)
   Genes: C5DRK3_ZYGRC

78. glycine hydroxymethyltransferase (reversible) (No2)
   1.7581e-05 prot_C5DX90 + pmet_r_0502_REV -> L-serine + THF  (cytoplasm)
   Genes: C5DX90_ZYGRC

79. glycine hydroxymethyltransferase (No2)
   pmet_r_0502 + 1.8519e-05 prot_C5DX90 -> 5,10-methylenetetrahydrofolate + H2O + L-glycine  (cytoplasm)
   Genes: C5DX90_ZYGRC

80. malate dehydrogenase, cytoplasmic (reversible) (No1)
   H+ + NADH + oxaloacetate + 6.101e-08 prot_C5DSS7 -> (S)-malate + NAD  (cytoplasm)
   Genes: C5DSS7_ZYGRC

81. aspartate transaminase (No2)
   pmet_r_0216 + 8.6266e-07 prot_C5DZC7 -> L-glutamate + oxaloacetate  (cytoplasm)
   Genes: C5DZC7_ZYGRC

82. aspartate transaminase (reversible) (No2)
   4.8393e-07 prot_C5DZC7 + pmet_r_0216_REV -> 2-oxoglutarate + L-aspartate  (cytoplasm)
   Genes: C5DZC7_ZYGRC

83. acetyl-CoA synthetase (No2)
   pmet_r_0112 + 4.1708e-06 prot_C5DYN3 -> acetyl-CoA + AMP + diphosphate  (cytoplasm)
   Genes: C5DYN3_ZYGRC

84. dihydroxyacetone kinase, EC 2.7.1.28, 2.7.1.29
   ATP + glycerone -> ADP + dihydroxyacetone phosphate + H+  (cytoplasm)
   Genes: C5DS74_ZYGRC

85. L-threonine deaminase, EC 4.3.1.17, 4.3.1.19
   L-threonine -> 2-oxobutanoate + ammonium  (cytoplasm)
   Genes: C5DZ64_ZYGRC or ZYRO0F15774g [C5DYU2_ZYGRC]

86. malate synthase, EC 2.3.3.9
   acetyl-CoA + glyoxylate + H2O -> (S)-malate + CoA + H+  (peroxisome)
   Genes: C5DSE8_ZYGRC

87. malate dehydrogenase, peroxisomal, EC 1.1.1.37
   (S)-malate + NAD -> H+ + NADH + oxaloacetate  (peroxisome)
   Genes: C5DQ43_ZYGRC

88. citrate synthase, peroxisomal, EC 2.3.3.16
   acetyl-CoA + H2O + oxaloacetate -> citrate + CoA + H+  (peroxisome)
   Genes: C5E4A5_ZYGRC

89. malate dehydrogenase, peroxisomal (reversible), EC 1.1.1.37
   H+ + NADH + oxaloacetate -> (S)-malate + NAD  (peroxisome)
   Genes: C5DQ43_ZYGRC

90. aspartate transaminase (reversible) (No1)
   L-glutamate [peroxisome] + oxaloacetate [peroxisome] + 4.8393e-07 prot_C5DRL3 [cytoplasm] -> 2-oxoglutarate [peroxisome] + L-aspartate [peroxisome]
   Genes: C5DRL3_ZYGRC

91. aspartate transaminase (No1)
   2-oxoglutarate [peroxisome] + L-aspartate [peroxisome] + 8.6266e-07 prot_C5DRL3 [cytoplasm] -> L-glutamate [peroxisome] + oxaloacetate [peroxisome]
   Genes: C5DRL3_ZYGRC

92. tyrosine transaminase (No1)
   3-(4-hydroxyphenyl)pyruvate [peroxisome] + L-glutamate [peroxisome] + 1.9841e-05 prot_C5DRL3 [cytoplasm] -> 2-oxoglutarate [peroxisome] + L-tyrosine [peroxisome]
   Genes: C5DRL3_ZYGRC

93. L-erythro-4-hydroxyglutamate:2-oxoglutarate aminotransferase (No1)
   2-oxoglutarate [peroxisome] + erythro-4-hydroxy-L-glutamic acid [peroxisome] + 8.6266e-07 prot_C5DRL3 [cytoplasm] -> 4-hydroxy-2-oxoglutarate [peroxisome] + L-glutamate [peroxisome]
   Genes: C5DRL3_ZYGRC

94. methylisocitrate lyase, EC 4.1.3.30
   (2S,3R)-3-hydroxybutane-1,2,3-tricarboxylic acid -> pyruvate + succinate  (mitochondrion)
   Genes: C5DXF8_ZYGRC

95. L-alanine transaminase (reversible), EC 2.6.1.2
   L-glutamate + pyruvate -> 2-oxoglutarate + L-alanine  (mitochondrion)
   Genes: ZYRO0C01628g [C5DSN3_ZYGRC]

96. L-alanine transaminase, EC 2.6.1.2
   2-oxoglutarate + L-alanine -> L-glutamate + pyruvate  (mitochondrion)
   Genes: ZYRO0C01628g [C5DSN3_ZYGRC]

97. aspartate transaminase (No1)
   L-glutamate [mitochondrion] + oxaloacetate [mitochondrion] + 4.8393e-07 prot_C5DZC7 [cytoplasm] -> 2-oxoglutarate [mitochondrion] + L-aspartate [mitochondrion]
   Genes: C5DZC7_ZYGRC

98. L-erythro-4-hydroxyglutamate:2-oxoglutarate aminotransferase (No1)
   2-oxoglutarate [mitochondrion] + erythro-4-hydroxy-L-glutamic acid [mitochondrion] + 8.6266e-07 prot_C5DZC7 [cytoplasm] -> 4-hydroxy-2-oxoglutarate [mitochondrion] + L-glutamate [mitochondrion]
   Genes: C5DZC7_ZYGRC

99. oxoglutarate dehydrogenase (lipoamide) (No1)
   2-oxoglutarate [mitochondrion] + H+ [mitochondrion] + lipoamide [mitochondrion] + 4.2801e-07 prot_C5DXA8 [cytoplasm] + 4.2801e-07 prot_C5DP90 [cytoplasm] + 4.2801e-07 prot_C5DY60 [cytoplasm] -> CO2 [mitochondrion] + S(8)-succinyldihydrolipoamide [mitochondrion]
   Genes: C5DY60_ZYGRC and C5DXA8_ZYGRC and C5DP90_ZYGRC

100. oxoglutarate dehydrogenase (dihydrolipoamide S-succinyltransferase) (No1)
   CoA [mitochondrion] + S(8)-succinyldihydrolipoamide [mitochondrion] + 3.0899e-07 prot_C5DXA8 [cytoplasm] + 3.0899e-07 prot_C5DP90 [cytoplasm] + 3.0899e-07 prot_C5DY60 [cytoplasm] -> dihydrolipoamide [mitochondrion] + succinyl-CoA [mitochondrion]
   Genes: C5DY60_ZYGRC and C5DXA8_ZYGRC and C5DP90_ZYGRC

101. glycine-cleavage complex (lipoamide) (arm)
   dihydrolipoamide + NAD -> pmet_r_0505  (mitochondrion)
   Genes: (C5DSK7_ZYGRC and C5DPI0_ZYGRC and C5DXA8_ZYGRC and C5E4R6_ZYGRC) or (C5DY60_ZYGRC and C5DXA8_ZYGRC and C5DP90_ZYGRC)

102. glycine-cleavage complex (lipoamide) (No1)
   3.0899e-07 prot_C5DPI0 [cytoplasm] + 3.0899e-07 prot_C5DSK7 [cytoplasm] + 3.0899e-07 prot_C5DXA8 [cytoplasm] + 3.0899e-07 prot_C5E4R6 [cytoplasm] + pmet_r_0505 [mitochondrion] -> H+ [mitochondrion] + lipoamide [mitochondrion] + NADH [mitochondrion]
   Genes: C5DSK7_ZYGRC and C5DPI0_ZYGRC and C5DXA8_ZYGRC and C5E4R6_ZYGRC

103. glycine-cleavage complex (lipoamide) (No1)
   H+ [mitochondrion] + L-glycine [mitochondrion] + lipoamide [mitochondrion] + 4.2801e-07 prot_C5DPI0 [cytoplasm] + 4.2801e-07 prot_C5DSK7 [cytoplasm] + 4.2801e-07 prot_C5DXA8 [cytoplasm] + 4.2801e-07 prot_C5E4R6 [cytoplasm] -> CO2 [mitochondrion] + S(8)-aminomethyldihydrolipoamide [mitochondrion]
   Genes: C5DSK7_ZYGRC and C5DPI0_ZYGRC and C5DXA8_ZYGRC and C5E4R6_ZYGRC

104. glycine-cleavage system (lipoamide) (No1)
   S(8)-aminomethyldihydrolipoamide [mitochondrion] + THF [mitochondrion] + 3.0899e-07 prot_C5DPI0 [cytoplasm] + 3.0899e-07 prot_C5DSK7 [cytoplasm] + 3.0899e-07 prot_C5DXA8 [cytoplasm] + 3.0899e-07 prot_C5E4R6 [cytoplasm] -> 5,10-methylenetetrahydrofolate [mitochondrion] + ammonium [mitochondrion] + dihydrolipoamide [mitochondrion]
   Genes: C5DSK7_ZYGRC and C5DPI0_ZYGRC and C5DXA8_ZYGRC and C5E4R6_ZYGRC

105. glycine hydroxymethyltransferase (reversible) (arm)
   5,10-methylenetetrahydrofolate + H2O + L-glycine -> pmet_r_0503_REV  (mitochondrion)
   Genes: C5DRK3_ZYGRC or C5DX90_ZYGRC

106. glycine hydroxymethyltransferase (reversible) (No1)
   1.7581e-05 prot_C5DRK3 [cytoplasm] + pmet_r_0503_REV [mitochondrion] -> L-serine [mitochondrion] + THF [mitochondrion]
   Genes: C5DRK3_ZYGRC

107. glycine hydroxymethyltransferase (arm)
   L-serine + THF -> pmet_r_0503  (mitochondrion)
   Genes: C5DRK3_ZYGRC or C5DX90_ZYGRC

108. glycine hydroxymethyltransferase (No1)
   1.8519e-05 prot_C5DRK3 [cytoplasm] + pmet_r_0503 [mitochondrion] -> 5,10-methylenetetrahydrofolate [mitochondrion] + H2O [mitochondrion] + L-glycine [mitochondrion]
   Genes: C5DRK3_ZYGRC

109. glycine cleavage system (No1)
   L-glycine [mitochondrion] + NAD [mitochondrion] + THF [mitochondrion] + 3.0899e-07 prot_C5DPI0 [cytoplasm] + 3.0899e-07 prot_C5DSK7 [cytoplasm] + 3.0899e-07 prot_C5DXA8 [cytoplasm] + 3.0899e-07 prot_C5E4R6 [cytoplasm] -> 5,10-methylenetetrahydrofolate [mitochondrion] + ammonium [mitochondrion] + CO2 [mitochondrion] + NADH [mitochondrion]
   Genes: C5DSK7_ZYGRC and C5DPI0_ZYGRC and C5DXA8_ZYGRC and C5E4R6_ZYGRC

110. glycine-cleavage complex (lipoylprotein) (No1)
   H+ [mitochondrion] + L-glycine [mitochondrion] + lipoylprotein [mitochondrion] + 3.0899e-07 prot_C5DPI0 [cytoplasm] + 3.0899e-07 prot_C5DSK7 [cytoplasm] + 3.0899e-07 prot_C5DXA8 [cytoplasm] + 3.0899e-07 prot_C5E4R6 [cytoplasm] -> CO2 [mitochondrion] + S(8)-aminomethyldihydrolipoylprotein [mitochondrion]
   Genes: C5DSK7_ZYGRC and C5DPI0_ZYGRC and C5DXA8_ZYGRC and C5E4R6_ZYGRC

Subsystem: Carbon metabolism